A KEGG organism pathway
Organism: Hymenobacter sublimis (Prokaryotes > Bacteria > Bacteroidota > Hymenobacter)
The steps and any description are KEGG's general ones. This genome's genes are matched to them by orthology.
Only part of this genome's gene assignments is listed here.

[Genes]
* MWH26_10000: DUF4982 domain-containing protein [K01190; EC 3.2.1.23]
* MWH26_09775: glucosylceramidase [K01201; EC 3.2.1.45]
* MWH26_09790: glucosylceramidase [K01201; EC 3.2.1.45]
* MWH26_09795: hypothetical protein [K01201; EC 3.2.1.45]
* MWH26_12885: beta-N-acetylhexosaminidase [K12373; EC 3.2.1.52]

Name of this pathway: Other glycan degradation - Hymenobacter sublimis
KEGG pathway hsb00511
Class: Metabolism > Glycan biosynthesis and metabolism
